Pathway: Glycosphingolipid biosynthesis - ganglio series - Eumetopias jubatus (Steller sea lion)
KEGG pathway eju00604
Organism: Eumetopias jubatus (Steller sea lion) (Eukaryotes > Animals > Mammals > Carnivora)
The steps and any description are KEGG's general ones. This genome's genes are matched to them by orthology.
Class: Metabolism > Glycan biosynthesis and metabolism

## Glycosphingolipid biosynthesis, ganglio series, LacCer => GT3 (module M00069, complete in this genome)
1. Lactosylceramide => GM3. CMP-N-acetylneuraminate + Lactosylceramide <=> CMP + GM3 (R05937, EC 2.4.3.9). Catalysed by lactosylceramide alpha-2,3-sialyltransferase (sialyltransferase 9): ST3GAL5 (114223482).
2. GM3 => GD3. CMP-N-acetylneuraminate + GM3 <=> CMP + GD3 (R05940, EC 2.4.3.8). Catalysed by alpha-N-acetylneuraminate alpha-2,8-sialyltransferase (sialyltransferase 8A): ST8SIA1 (114216633).
3. GD3 => GT3. CMP-N-acetylneuraminate + GD3 <=> CMP + GT3 (R05947, EC 2.4.3.8). Catalysed by alpha-N-acetyl-neuraminate alpha-2,8-sialyltransferase (sialyltransferase 8E): ST8SIA5 (114205083); alpha-N-acetylneuraminate alpha-2,8-sialyltransferase (sialyltransferase 8A): ST8SIA1.

## Further reactions
* Lactosylceramide => GA2. UDP-N-acetyl-D-galactosamine + Lactosylceramide <=> UDP + GA2 (R05938, EC 2.4.1.92). Catalysed by (N-Acetylneuraminyl)-galactosylglucosylceramide N-acetylgalactosaminyltransferase: B4GALNT1 (114214987).
* GA2 => Asialo-GM1. UDP-D-galactose + GA2 <=> UDP + Asialo-GM1 (R05956, EC 2.4.1.62). Catalysed by ganglioside galactosyltransferase: B3GALT4 (114222148).
* Asialo-GM1 => GM1b. CMP-N-acetylneuraminate + Asialo-GM1 <=> CMP + GM1b (R05957, EC 2.4.3.2). Catalysed by beta-galactoside alpha-2,3-sialyltransferase (sialyltransferase 4A): ST3GAL1 (114211147); beta-galactoside alpha-2,3-sialyltransferase (sialyltransferase 4B): ST3GAL2 (114202757).
* GM1b => GD1c. CMP-N-acetylneuraminate + GM1b <=> CMP + GD1c (R05958). Catalysed by alpha-N-acetyl-neuraminate alpha-2,8-sialyltransferase (sialyltransferase 8E): ST8SIA5.
* GM1b => GD1a. CMP-N-acetylneuraminate + GM1b <=> CMP + GD1a (R05959, EC 2.4.3.7). Catalysed by N-acetylgalactosaminide alpha-2,6-sialyltransferase (sialyltransferase 7C): ST6GALNAC3 (114208382); N-acetylgalactosaminide alpha-2,6-sialyltransferase (sialyltransferase 7D): ST6GALNAC4 (114212880); N-acetylgalactosaminide alpha-2,6-sialyltransferase (sialyltransferase 7E): ST6GALNAC5 (114208329); N-acetylgalactosaminide alpha-2,6-sialyltransferase (sialyltransferase 7F): ST6GALNAC6 (114212819).
* GM3 => GM2. UDP-N-acetyl-D-galactosamine + GM3 <=> UDP + GM2 (R05939, EC 2.4.1.92). Catalysed by (N-Acetylneuraminyl)-galactosylglucosylceramide N-acetylgalactosaminyltransferase: B4GALNT1.
* GM2 => GM1. UDP-D-galactose + GM2 <=> UDP + GM1 (R05941, EC 2.4.1.62). Catalysed by ganglioside galactosyltransferase: B3GALT4.
* GM1 => GD1a. CMP-N-acetylneuraminate + GM1 <=> CMP + GD1a (R05942, EC 2.4.3.2). Catalysed by beta-galactoside alpha-2,3-sialyltransferase (sialyltransferase 4A): ST3GAL1; beta-galactoside alpha-2,3-sialyltransferase (sialyltransferase 4B): ST3GAL2.
* GD1a => GT1a. CMP-N-acetylneuraminate + GD1a <=> CMP + GT1a (R05943, EC 2.4.3.-). Catalysed by alpha-N-acetyl-neuraminate alpha-2,8-sialyltransferase (sialyltransferase 8E): ST8SIA5.
* GD1a => GT1aalpha. CMP-N-acetylneuraminate + GD1a <=> CMP + GT1aalpha (R05945). Catalysed by N-acetylgalactosaminide alpha-2,6-sialyltransferase (sialyltransferase 7F): ST6GALNAC6.
* GM1 => GM2. GM1 + H2O <=> GM2 + D-Galactose (R06010, EC 3.2.1.23). Catalysed by beta-galactosidase: GLB1 (114212212).
* GM2 => GM3. GM2 + H2O <=> GM3 + N-Acetyl-D-galactosamine (R06004, EC 3.2.1.52). Catalysed by hexosaminidase: HEXA (114206354), HEXB (114217593).
* GD3 => GD2. UDP-N-acetyl-D-galactosamine + GD3 <=> UDP + GD2 (R05946, EC 2.4.1.92). Catalysed by (N-Acetylneuraminyl)-galactosylglucosylceramide N-acetylgalactosaminyltransferase: B4GALNT1.
* GD2 => GD1b. UDP-D-galactose + GD2 <=> UDP + GD1b (R05948, EC 2.4.1.62). Catalysed by ganglioside galactosyltransferase: B3GALT4.
* GD1b => GT1b. CMP-N-acetylneuraminate + GD1b <=> CMP + GT1b (R05949, EC 2.4.3.2). Catalysed by beta-galactoside alpha-2,3-sialyltransferase (sialyltransferase 4A): ST3GAL1; beta-galactoside alpha-2,3-sialyltransferase (sialyltransferase 4B): ST3GAL2.
* GT1b => GQ1b. CMP-N-acetylneuraminate + GT1b <=> CMP + GQ1b (R05950, EC 2.4.99.-). Catalysed by alpha-N-acetyl-neuraminate alpha-2,8-sialyltransferase (sialyltransferase 8E): ST8SIA5.
* GT1b => GQ1balpha. CMP-N-acetylneuraminate + GT1b <=> CMP + GQ1balpha (R05951). Catalysed by N-acetylgalactosaminide alpha-2,6-sialyltransferase (sialyltransferase 7F): ST6GALNAC6.
* GT3 => GT2. UDP-N-acetyl-D-galactosamine + GT3 <=> UDP + GT2 (R05952, EC 2.4.1.92). Catalysed by (N-Acetylneuraminyl)-galactosylglucosylceramide N-acetylgalactosaminyltransferase: B4GALNT1.
* GT2 => GT1c. UDP-D-galactose + GT2 <=> UDP + GT1c (R05953, EC 2.4.1.62). Catalysed by ganglioside galactosyltransferase: B3GALT4.

## Other genes on the map
* SLC33A1 (114209130): acetyl-coenzyme A transporter 1 isoform X1 [K03372; EC 2.3.1.-]

## Compounds on the reference map, across all species
Lactosylceramide; GM3; GM2; GM1; GD1a; GT1a; GD3; GD2; GD1b; GT1b; GQ1b; GT3; GT2; GT1c; GQ1c; GP1c; GA2; Asialo-GM1; GM1b; GD1c; GD1a; GT1aalpha; GQ1balpha; GM2alpha; GM1alpha; GD1beta; Fucosyl-GM1; N-Acetylgalactosaminyl GM1b; N-Acetylgalactosaminyl GD1a; 9-O-Acetylated GD3; 9-O-Acetylated GT3

## Modules complete in this genome
* Glycosphingolipid biosynthesis, ganglio series, LacCer => GT3 (M00069)

## Related pathways
* Sphingolipid metabolism
